Pathway: Glyoxylate and dicarboxylate metabolism - Babesia bigemina
KEGG pathway bbig00630
Organism: Babesia bigemina (Eukaryotes > Protists > Alveolates > Apicomplexans)
The steps and any description are KEGG's general ones. This genome's genes are matched to them by orthology.
Only part of this genome's gene assignments is listed here.
Class: Metabolism > Carbohydrate metabolism

Reactions
* Acetyl-CoA => Acetoacetyl-CoA. 2 Acetyl-CoA <=> CoA + Acetoacetyl-CoA (R00238, EC 2.3.1.9). Catalysed by acetyl-CoA C-acetyltransferase: BBBOND_0205750.
* Glycine => L-Serine. 5,10-Methylenetetrahydrofolate + Glycine + H2O <=> Tetrahydrofolate + L-Serine (R00945, EC 2.1.2.1). Catalysed by glycine hydroxymethyltransferase: BBBOND_0208910.
* Glycine => Ammonia. Glycine + Tetrahydrofolate + NAD+ <=> 5,10-Methylenetetrahydrofolate + Ammonia + CO2 + NADH + H+ (R01221, EC 1.4.1.27). Catalysed by dihydrolipoyl dehydrogenase: BBBOND_0401000.
* Acetyl-CoA + Oxaloacetate <=> Citrate. Citrate + CoA <=> Acetyl-CoA + H2O + Oxaloacetate (R00351, EC 2.3.3.1). Catalysed by citrate synthase: BBBOND_0103300.
* Citrate <=> cis-Aconitate. Citrate <=> cis-Aconitate + H2O (R01325, EC 4.2.1.3). Catalysed by aconitate hydratase: BBBOND_0404160.
* cis-Aconitate <=> Isocitrate. Isocitrate <=> cis-Aconitate + H2O (R01900, EC 4.2.1.3). Catalysed by aconitate hydratase: BBBOND_0404160.
* Acetate => Acetyl-CoA. ATP + Acetate + CoA <=> AMP + Diphosphate + Acetyl-CoA (R00235, EC 6.2.1.1). Catalysed by acetyl-CoA synthetase: BBBOND_0203850.
